Lysine biosynthesis in Halobiforma lacisalsi AJ5

Genome GCF_000226975.2 (Euryarchaeota); 9 of 12 orthologous groups present.

- MetL1, Aspartate kinase (COG0527; EC 2.7.2.4): CHINAEXTREME_RS04635 (WP_007141306.1, 392 aa)
- Asd, Aspartate-semialdehyde dehydrogenase (COG0136; EC 1.2.1.11): CHINAEXTREME_RS14710 (WP_007143816.1, 344 aa)
- DapA, 4-hydroxy-tetrahydrodipicolinate synthase (COG0329; EC 4.3.3.7): CHINAEXTREME_RS01155 (WP_007142349.1, 312 aa), CHINAEXTREME_RS07635 (WP_007140140.1, 297 aa)
- DapB, 4-hydroxy-tetrahydrodipicolinate reductase (COG0289; EC 1.17.1.8): CHINAEXTREME_RS01150 (WP_007142350.1, 257 aa)
- DapD, Tetrahydrodipicolinate N-succinyltransferase (COG2171; EC 2.3.1.117): CHINAEXTREME_RS01145 (WP_007142351.1, 293 aa)
- AbgB, N-acetyldiaminopimelate deacetylase (COG1473; EC 3.5.1.47): CHINAEXTREME_RS01240 (WP_007142331.1, 426 aa)
- LysA, Diaminopimelate decarboxylase (COG0019; EC 4.1.1.20): CHINAEXTREME_RS01130 (WP_007142353.1, 413 aa)
- LysX, LysW-2-aminoadipate ligase (COG0189; EC 6.3.2.43): CHINAEXTREME_RS03240 (WP_007141029.1, 294 aa), CHINAEXTREME_RS04210 (WP_029601426.1, 294 aa), CHINAEXTREME_RS18900 (WP_007140671.1, 444 aa)
- Lys2b, 2-aminoadipate reductase (COG3320; EC 1.2.1.31): CHINAEXTREME_RS12275 (WP_085946396.1, 364 aa)
Not found in this genome: DapF (COG0253), ARO8 (COG1167), Saccharopine reductase (COG1748)
